# Arginine biosynthesis - Paenibacillus ihbetae
KEGG pathway pib00220
Organism: Paenibacillus ihbetae (Prokaryotes > Bacteria > Bacilli > Paenibacillus)
Genes are placed on KEGG's reference pathway by orthology. The organism may not use every step.
Class: Metabolism > Amino acid metabolism

Ornithine biosynthesis, glutamate => ornithine (module M00028, complete in this genome):
(1) L-Glutamate => N-Acetyl-L-glutamate. Acetyl-CoA + L-Glutamate <=> CoA + N-Acetyl-L-glutamate (R00259, EC 2.3.1.1). Catalysed by amino-acid N-acetyltransferase: BBD41_06225; glutamate N-acetyltransferase / amino-acid N-acetyltransferase: BBD41_16675.
(2) N-Acetyl-L-glutamate => N-Acetyl-L-glutamate 5-phosphate. ATP + N-Acetyl-L-glutamate <=> ADP + N-Acetyl-L-glutamate 5-phosphate (R02649, EC 2.7.2.8). Catalysed by acetylglutamate kinase: BBD41_16680.
(3) N-Acetyl-L-glutamate 5-phosphate => N-Acetyl-L-glutamate 5-semialdehyde. N-Acetyl-L-glutamate 5-semialdehyde + Orthophosphate + NADP+ <=> N-Acetyl-L-glutamate 5-phosphate + NADPH + H+ (R03443, EC 1.2.1.38). Catalysed by N-acetyl-gamma-glutamyl-phosphate reductase: BBD41_16670.
(4) N-Acetyl-L-glutamate 5-semialdehyde => N-Acetylornithine. N-Acetylornithine + 2-Oxoglutarate <=> N-Acetyl-L-glutamate 5-semialdehyde + L-Glutamate (R02283, EC 2.6.1.11). Catalysed by acetylornithine/N-succinyldiaminopimelate aminotransferase: BBD41_16685.
(5) N-Acetylornithine <=> L-Ornithine. N-Acetylornithine + L-Glutamate <=> L-Ornithine + N-Acetyl-L-glutamate (R02282, EC 2.3.1.35). Catalysed by glutamate N-acetyltransferase / amino-acid N-acetyltransferase: BBD41_16675.

Arginine biosynthesis, ornithine => arginine (module M00844, complete in this genome):
(1) Carbamoyl phosphate + L-Ornithine => L-Citrulline. Carbamoyl phosphate + L-Ornithine <=> Orthophosphate + L-Citrulline (R01398, EC 2.1.3.3). Catalysed by ornithine carbamoyltransferase: BBD41_16690.
(2) L-Citrulline + L-Aspartate => N-(L-Arginino)succinate. ATP + L-Citrulline + L-Aspartate <=> AMP + Diphosphate + N-(L-Arginino)succinate (R01954, EC 6.3.4.5). Catalysed by argininosuccinate synthase: BBD41_16695.
(3) N-(L-Arginino)succinate => L-Arginine + Fumarate. N-(L-Arginino)succinate <=> Fumarate + L-Arginine (R01086, EC 4.3.2.1). Catalysed by argininosuccinate lyase: BBD41_16700.

Ornithine-ammonia cycle (module M00978, partly present):
(1) Ammonia => L-Glutamine. ATP + L-Glutamate + Ammonia <=> ADP + Orthophosphate + L-Glutamine (R00253, EC 6.3.1.2). Catalysed by glutamine synthetase: BBD41_03370, BBD41_20505.
(2) L-Glutamine => Carbamoyl phosphate. 2 ATP + L-Glutamine + HCO3- + H2O <=> 2 ADP + Orthophosphate + L-Glutamate + Carbamoyl phosphate (R00575, EC 6.3.5.5). Catalysed by carbamoyl-phosphate synthase large subunit: BBD41_05680; carbamoyl-phosphate synthase small subunit: BBD41_05685.
(3) Carbamoyl phosphate => L-Citrulline. Reaction R01398 (BBD41_16690), as in step 1 of module M00844.
(4) L-Citrulline => N-(L-Arginino)succinate. Reaction R01954 (BBD41_16695), as in step 2 of module M00844.
(5) N-(L-Arginino)succinate => L-Arginine. Reaction R01086 (BBD41_16700), as in step 3 of module M00844.
(6) L-Arginine => CO2 + Ammonia. Reaction R13308. No gene is listed for this step.

Further reactions:
* L-Arginine => L-Ornithine + Urea. L-Arginine + H2O <=> L-Ornithine + Urea (R00551, EC 3.5.3.1). Catalysed by arginase: BBD41_05055, BBD41_10170.
* L-Glutamate <=> Ammonia. L-Glutamate + NADP+ + H2O <=> 2-Oxoglutarate + Ammonia + NADPH + H+ (R00248, EC 1.4.1.4). Catalysed by glutamate dehydrogenase (NADP+): BBD41_20730.
* L-Arginine <=> L-Citrulline. 2 L-Arginine + 3 Reduced flavodoxin + 4 Oxygen <=> 2 L-Citrulline + 2 Nitric oxide + 3 Oxidized flavodoxin + 4 H2O (R11711, EC 1.14.14.47). Catalysed by nitric-oxide synthase, bacterial: BBD41_00125.
* L-Glutamine => Ammonia. L-Glutamine + H2O <=> L-Glutamate + Ammonia (R00256, EC 3.5.1.2, 6.3.5.5). Catalysed by glutaminase: BBD41_02065; carbamoyl-phosphate synthase large subunit: BBD41_05680; carbamoyl-phosphate synthase small subunit: BBD41_05685; phosphoribosylformylglycinamidine synthase subunit PurQ / glutaminase: BBD41_10245.

Compounds on the reference map, across all species:
CO2; Ammonia; L-Glutamate; 2-Oxoglutarate; L-Aspartate; L-Arginine; L-Glutamine; L-Ornithine; Urea; Fumarate; Carbamoyl phosphate; HCO3-; L-Citrulline; N-Acetylornithine; N-Acetyl-L-glutamate; Urea-1-carboxylate; N-Acetyl-L-glutamate 5-semialdehyde; N-(L-Arginino)succinate; N-Acetyl-L-glutamate 5-phosphate; N-Acetyl-L-citrulline; LysW-L-glutamate; LysW-L-glutamyl 5-phosphate; LysW-L-glutamate 5-semialdehyde; LysW-L-ornithine

Modules complete in this genome:
* Ornithine biosynthesis, glutamate => ornithine (M00028)
* Arginine biosynthesis, ornithine => arginine (M00844)

Related pathways:
* Citrate cycle (TCA cycle); Pyrimidine metabolism; Alanine, aspartate and glutamate metabolism; Arginine and proline metabolism; D-Amino acid metabolism; Nitrogen metabolism
